Phosphatidylcholine biosynthesis in Aspergillus awamori

Class: Phospholipid metabolism. Proteins placed by automatic annotation (unreviewed entries).

Member: phosphatidylethanolamine N-methyltransferase (EC 2.1.1.17). Genes: AAWM_10433 (A0A401L7T4)
  a 1,2-diacyl-sn-glycero-3-phosphoethanolamine + S-adenosyl-L-methionine = a 1,2-diacyl-sn-glycero-3-phospho-N-methylethanolamine + S-adenosyl-L-homocysteine + H(+) [RHEA:11164]
Member: phosphatidyl-N-methylethanolamine N-methyltransferase (EC 2.1.1.71). Genes: AAWM_05227 (A0A401KSR7)
  a 1,2-diacyl-sn-glycero-3-phospho-N,N-dimethylethanolamine + S-adenosyl-L-methionine = a 1,2-diacyl-sn-glycero-3-phosphocholine + S-adenosyl-L-homocysteine + H(+) [RHEA:32739]
  a 1,2-diacyl-sn-glycero-3-phospho-N-methylethanolamine + S-adenosyl-L-methionine = a 1,2-diacyl-sn-glycero-3-phospho-N,N-dimethylethanolamine + S-adenosyl-L-homocysteine + H(+) [RHEA:32735]
